Pathway: Fatty acid degradation - Dermochelys coriacea (leatherback sea turtle)
KEGG pathway dcc00071
Organism: Dermochelys coriacea (leatherback sea turtle) (Eukaryotes > Animals > Reptiles > Testudines)
Derived from the reference map by orthology, which does not show that the pathway is active here.
Class: Metabolism > Lipid metabolism

## beta-Oxidation (module M00087, complete in this genome)
Step 1: Palmitoyl-CoA => trans-Hexadec-2-enoyl-CoA. Palmitoyl-CoA + FAD <=> trans-Hexadec-2-enoyl-CoA + FADH2 (R01279, EC 1.3.3.6, 1.3.8.7, 1.3.8.8, 1.3.8.9). Catalysed by acyl-CoA oxidase: ACOX1 (119842730), ACOX3 (119854519); acyl-CoA dehydrogenase: ACADM (119860198); long-chain-acyl-CoA dehydrogenase: ACADL (119863825); very long chain acyl-CoA dehydrogenase: 119849363, 119861618, 122457698.
Step 2: trans-Hexadec-2-enoyl-CoA <=> (S)-3-Hydroxyhexadecanoyl-CoA. (S)-3-Hydroxyhexadecanoyl-CoA <=> trans-Hexadec-2-enoyl-CoA + H2O (R04738, EC 4.2.1.17). Catalysed by enoyl-CoA hydratase: ECHS1 (119858662); enoyl-CoA hydratase / 3-hydroxyacyl-CoA dehydrogenase / 3,2-trans-enoyl-CoA isomerase: EHHADH (119861746); enoyl-CoA hydratase / long-chain 3-hydroxyacyl-CoA dehydrogenase: HADHA (119852599).
Step 3: (S)-3-Hydroxyhexadecanoyl-CoA <=> 3-Oxopalmitoyl-CoA. (S)-3-Hydroxyhexadecanoyl-CoA + NAD+ <=> 3-Oxopalmitoyl-CoA + NADH + H+ (R04737, EC 1.1.1.211, 1.1.1.35). Catalysed by 3-hydroxyacyl-CoA dehydrogenase: HADH (119854350); enoyl-CoA hydratase / 3-hydroxyacyl-CoA dehydrogenase / 3,2-trans-enoyl-CoA isomerase: EHHADH; enoyl-CoA hydratase / long-chain 3-hydroxyacyl-CoA dehydrogenase: HADHA.
Step 4: 3-Oxopalmitoyl-CoA <=> Tetradecanoyl-CoA + Acetyl-CoA. Tetradecanoyl-CoA + Acetyl-CoA <=> CoA + 3-Oxopalmitoyl-CoA (R03991, EC 2.3.1.16). Catalysed by acetyl-CoA acyltransferase 2: ACAA2 (119855505); acetyl-CoA acyltransferase: HADHB (119852600); acetyl-CoA acyltransferase 1: ACAA1 (119850363).
Step 5: Tetradecanoyl-CoA => trans-Tetradec-2-enoyl-CoA. Tetradecanoyl-CoA + FAD <=> trans-Tetradec-2-enoyl-CoA + FADH2 (R03990, EC 1.3.3.6, 1.3.8.7, 1.3.8.8, 1.3.8.9). Catalysed by acyl-CoA oxidase: ACOX1, ACOX3; acyl-CoA dehydrogenase: ACADM; long-chain-acyl-CoA dehydrogenase: ACADL; very long chain acyl-CoA dehydrogenase: 119849363, 119861618, 122457698.
Step 6: trans-Tetradec-2-enoyl-CoA <=> (S)-3-Hydroxytetradecanoyl-CoA. (S)-3-Hydroxytetradecanoyl-CoA <=> trans-Tetradec-2-enoyl-CoA + H2O (R04740, EC 4.2.1.17). Catalysed by enoyl-CoA hydratase: ECHS1; enoyl-CoA hydratase / 3-hydroxyacyl-CoA dehydrogenase / 3,2-trans-enoyl-CoA isomerase: EHHADH; enoyl-CoA hydratase / long-chain 3-hydroxyacyl-CoA dehydrogenase: HADHA.
Step 7: (S)-3-Hydroxytetradecanoyl-CoA <=> 3-Oxotetradecanoyl-CoA. (S)-3-Hydroxytetradecanoyl-CoA + NAD+ <=> 3-Oxotetradecanoyl-CoA + NADH (R04739, EC 1.1.1.211, 1.1.1.35). Catalysed by 3-hydroxyacyl-CoA dehydrogenase: HADH; enoyl-CoA hydratase / 3-hydroxyacyl-CoA dehydrogenase / 3,2-trans-enoyl-CoA isomerase: EHHADH; enoyl-CoA hydratase / long-chain 3-hydroxyacyl-CoA dehydrogenase: HADHA.
Step 8: 3-Oxotetradecanoyl-CoA <=> Lauroyl-CoA + Acetyl-CoA. Lauroyl-CoA + Acetyl-CoA <=> CoA + 3-Oxotetradecanoyl-CoA (R03858, EC 2.3.1.16). Catalysed by acetyl-CoA acyltransferase 2: ACAA2; acetyl-CoA acyltransferase: HADHB; acetyl-CoA acyltransferase 1: ACAA1.
Step 9: Lauroyl-CoA => 2-trans-Dodecenoyl-CoA. Lauroyl-CoA + FAD <=> 2-trans-Dodecenoyl-CoA + FADH2 (R03857, EC 1.3.3.6, 1.3.8.7, 1.3.8.8). Catalysed by acyl-CoA oxidase: ACOX1, ACOX3; acyl-CoA dehydrogenase: ACADM; long-chain-acyl-CoA dehydrogenase: ACADL.
Step 10: 2-trans-Dodecenoyl-CoA <=> (S)-3-Hydroxydodecanoyl-CoA. (S)-3-Hydroxydodecanoyl-CoA <=> 2-trans-Dodecenoyl-CoA + H2O (R04170, EC 4.2.1.17). Catalysed by enoyl-CoA hydratase: ECHS1; enoyl-CoA hydratase / 3-hydroxyacyl-CoA dehydrogenase / 3,2-trans-enoyl-CoA isomerase: EHHADH; enoyl-CoA hydratase / long-chain 3-hydroxyacyl-CoA dehydrogenase: HADHA.
Step 11: (S)-3-Hydroxydodecanoyl-CoA <=> 3-Oxododecanoyl-CoA. (S)-3-Hydroxydodecanoyl-CoA + NAD+ <=> 3-Oxododecanoyl-CoA + NADH + H+ (R04741, EC 1.1.1.211, 1.1.1.35). Catalysed by 3-hydroxyacyl-CoA dehydrogenase: HADH; enoyl-CoA hydratase / 3-hydroxyacyl-CoA dehydrogenase / 3,2-trans-enoyl-CoA isomerase: EHHADH; enoyl-CoA hydratase / long-chain 3-hydroxyacyl-CoA dehydrogenase: HADHA.
Step 12: 3-Oxododecanoyl-CoA <=> Decanoyl-CoA + Acetyl-CoA. Decanoyl-CoA + Acetyl-CoA <=> CoA + 3-Oxododecanoyl-CoA (R04742, EC 2.3.1.16). Catalysed by acetyl-CoA acyltransferase 2: ACAA2; acetyl-CoA acyltransferase: HADHB; acetyl-CoA acyltransferase 1: ACAA1.
Step 13: Decanoyl-CoA => trans-Dec-2-enoyl-CoA. Decanoyl-CoA + FAD <=> trans-Dec-2-enoyl-CoA + FADH2 (R04754, EC 1.3.3.6, 1.3.8.7, 1.3.8.8). Catalysed by acyl-CoA oxidase: ACOX1, ACOX3; acyl-CoA dehydrogenase: ACADM; long-chain-acyl-CoA dehydrogenase: ACADL.
Step 14: trans-Dec-2-enoyl-CoA <=> (S)-Hydroxydecanoyl-CoA. (S)-Hydroxydecanoyl-CoA <=> trans-Dec-2-enoyl-CoA + H2O (R04744, EC 4.2.1.17). Catalysed by enoyl-CoA hydratase: ECHS1; enoyl-CoA hydratase / 3-hydroxyacyl-CoA dehydrogenase / 3,2-trans-enoyl-CoA isomerase: EHHADH; enoyl-CoA hydratase / long-chain 3-hydroxyacyl-CoA dehydrogenase: HADHA.
Step 15: (S)-Hydroxydecanoyl-CoA <=> 3-Oxodecanoyl-CoA. (S)-Hydroxydecanoyl-CoA + NAD+ <=> 3-Oxodecanoyl-CoA + NADH + H+ (R04743, EC 1.1.1.211, 1.1.1.35). Catalysed by 3-hydroxyacyl-CoA dehydrogenase: HADH; enoyl-CoA hydratase / 3-hydroxyacyl-CoA dehydrogenase / 3,2-trans-enoyl-CoA isomerase: EHHADH; enoyl-CoA hydratase / long-chain 3-hydroxyacyl-CoA dehydrogenase: HADHA.
Step 16: 3-Oxodecanoyl-CoA <=> Octanoyl-CoA + Acetyl-CoA. Octanoyl-CoA + Acetyl-CoA <=> CoA + 3-Oxodecanoyl-CoA (R03778, EC 2.3.1.16). Catalysed by acetyl-CoA acyltransferase 2: ACAA2; acetyl-CoA acyltransferase: HADHB; acetyl-CoA acyltransferase 1: ACAA1.
Step 17: Octanoyl-CoA => trans-Oct-2-enoyl-CoA. Octanoyl-CoA + FAD <=> trans-Oct-2-enoyl-CoA + FADH2 (R03777, EC 1.3.3.6, 1.3.8.7, 1.3.8.8). Catalysed by acyl-CoA oxidase: ACOX1, ACOX3; acyl-CoA dehydrogenase: ACADM; long-chain-acyl-CoA dehydrogenase: ACADL.
Step 18: trans-Oct-2-enoyl-CoA <=> (S)-3-Hydroxyoctanoyl-CoA. (S)-3-Hydroxyoctanoyl-CoA <=> trans-Oct-2-enoyl-CoA + H2O (R04746, EC 4.2.1.17). Catalysed by enoyl-CoA hydratase: ECHS1; enoyl-CoA hydratase / 3-hydroxyacyl-CoA dehydrogenase / 3,2-trans-enoyl-CoA isomerase: EHHADH; enoyl-CoA hydratase / long-chain 3-hydroxyacyl-CoA dehydrogenase: HADHA.
Step 19: (S)-3-Hydroxyoctanoyl-CoA <=> 3-Oxooctanoyl-CoA. (S)-3-Hydroxyoctanoyl-CoA + NAD+ <=> 3-Oxooctanoyl-CoA + NADH + H+ (R04745, EC 1.1.1.211, 1.1.1.35). Catalysed by 3-hydroxyacyl-CoA dehydrogenase: HADH; enoyl-CoA hydratase / 3-hydroxyacyl-CoA dehydrogenase / 3,2-trans-enoyl-CoA isomerase: EHHADH; enoyl-CoA hydratase / long-chain 3-hydroxyacyl-CoA dehydrogenase: HADHA.
Step 20: 3-Oxooctanoyl-CoA <=> Hexanoyl-CoA + Acetyl-CoA. Hexanoyl-CoA + Acetyl-CoA <=> CoA + 3-Oxooctanoyl-CoA (R04747, EC 2.3.1.16). Catalysed by acetyl-CoA acyltransferase 2: ACAA2; acetyl-CoA acyltransferase: HADHB; acetyl-CoA acyltransferase 1: ACAA1.
Step 21: Hexanoyl-CoA => trans-Hex-2-enoyl-CoA. Hexanoyl-CoA + FAD <=> trans-Hex-2-enoyl-CoA + FADH2 (R04751, EC 1.3.3.6, 1.3.8.1, 1.3.8.5, 1.3.8.7, 1.3.8.8). Catalysed by acyl-CoA oxidase: ACOX1, ACOX3; butyryl-CoA dehydrogenase: ACADS (119843499); acyl-CoA dehydrogenase: ACADM; long-chain-acyl-CoA dehydrogenase: ACADL; short-chain 2-methylacyl-CoA dehydrogenase: ACADSB (119858353).
Step 22: trans-Hex-2-enoyl-CoA <=> (S)-Hydroxyhexanoyl-CoA. (S)-Hydroxyhexanoyl-CoA <=> trans-Hex-2-enoyl-CoA + H2O (R04749, EC 4.2.1.17). Catalysed by enoyl-CoA hydratase: ECHS1; enoyl-CoA hydratase / 3-hydroxyacyl-CoA dehydrogenase / 3,2-trans-enoyl-CoA isomerase: EHHADH; enoyl-CoA hydratase / long-chain 3-hydroxyacyl-CoA dehydrogenase: HADHA.
Step 23: (S)-Hydroxyhexanoyl-CoA <=> 3-Oxohexanoyl-CoA. (S)-Hydroxyhexanoyl-CoA + NAD+ <=> 3-Oxohexanoyl-CoA + NADH + H+ (R04748, EC 1.1.1.211, 1.1.1.35). Catalysed by 3-hydroxyacyl-CoA dehydrogenase: HADH; enoyl-CoA hydratase / 3-hydroxyacyl-CoA dehydrogenase / 3,2-trans-enoyl-CoA isomerase: EHHADH; enoyl-CoA hydratase / long-chain 3-hydroxyacyl-CoA dehydrogenase: HADHA.
Step 24: 3-Oxohexanoyl-CoA <=> Butanoyl-CoA + Acetyl-CoA. Acetyl-CoA + Butanoyl-CoA <=> CoA + 3-Oxohexanoyl-CoA (R01177, EC 2.3.1.16, 2.3.1.9). Catalysed by acetyl-CoA C-acetyltransferase: ACAT1 (119846144), ACAT2 (119852578); acetyl-CoA acyltransferase 2: ACAA2; acetyl-CoA acyltransferase: HADHB; acetyl-CoA acyltransferase 1: ACAA1.
Step 25: Butanoyl-CoA => Crotonoyl-CoA. Butanoyl-CoA + FAD <=> FADH2 + Crotonoyl-CoA (R01175, EC 1.3.3.6, 1.3.8.1, 1.3.8.7). Catalysed by acyl-CoA oxidase: ACOX1, ACOX3; butyryl-CoA dehydrogenase: ACADS; acyl-CoA dehydrogenase: ACADM; short-chain 2-methylacyl-CoA dehydrogenase: ACADSB.
Step 26: Crotonoyl-CoA <=> (S)-3-Hydroxybutanoyl-CoA. (S)-3-Hydroxybutanoyl-CoA <=> Crotonoyl-CoA + H2O (R03026, EC 4.2.1.17). Catalysed by enoyl-CoA hydratase: ECHS1; enoyl-CoA hydratase / 3-hydroxyacyl-CoA dehydrogenase / 3,2-trans-enoyl-CoA isomerase: EHHADH; enoyl-CoA hydratase / long-chain 3-hydroxyacyl-CoA dehydrogenase: HADHA.
Step 27: (S)-3-Hydroxybutanoyl-CoA <=> Acetoacetyl-CoA. (S)-3-Hydroxybutanoyl-CoA + NAD+ <=> Acetoacetyl-CoA + NADH + H+ (R01975, EC 1.1.1.35). Catalysed by 3-hydroxyacyl-CoA dehydrogenase: HADH; enoyl-CoA hydratase / 3-hydroxyacyl-CoA dehydrogenase / 3,2-trans-enoyl-CoA isomerase: EHHADH.
Step 28: Acetoacetyl-CoA <=> Acetyl-CoA. 2 Acetyl-CoA <=> CoA + Acetoacetyl-CoA (R00238, EC 2.3.1.16, 2.3.1.9). Catalysed by acetyl-CoA C-acetyltransferase: ACAT1, ACAT2; acetyl-CoA acyltransferase 2: ACAA2; acetyl-CoA acyltransferase: HADHB; acetyl-CoA acyltransferase 1: ACAA1.

## Further reactions
  Hexadecanoic acid <=> Palmitoyl-CoA. ATP + Hexadecanoic acid + CoA <=> AMP + Palmitoyl-CoA + Diphosphate (R01280, EC 6.2.1.3). Catalysed by long-chain-fatty-acid---CoA ligase: ACSL1 (119854708), ACSL5 (119859317), ACSL6 (119860384), ACSL3 (119861265), ACSL4 (119861864); long-chain-fatty-acid---CoA ligase: ACSBG2 (119848261), ACSBG1 (119862927).
  L-Palmitoylcarnitine => Palmitoyl-CoA. Palmitoyl-CoA + L-Carnitine <=> CoA + L-Palmitoylcarnitine (R01923, EC 2.3.1.21). Catalysed by carnitine O-palmitoyltransferase 1, liver isoform: CPT1C (119847335), CPT1A (119856865); carnitine O-palmitoyltransferase 2: 119855425, CPT2 (119859622); carnitine O-palmitoyltransferase 1, muscle isoform: CPT1B (119849714).
  Glutaryl-CoA => Crotonoyl-CoA. Glutaryl-CoA + FAD <=> FADH2 + Crotonoyl-CoA + CO2 (R02487, EC 1.3.8.6). Catalysed by glutaryl-CoA dehydrogenase: GCDH (119846003).
  cis,cis-3,6-Dodecadienoyl-CoA <=> trans,cis-Lauro-2,6-dienoyl-CoA (R04756, EC 5.3.3.8). Catalysed by enoyl-CoA hydratase / 3-hydroxyacyl-CoA dehydrogenase / 3,2-trans-enoyl-CoA isomerase: EHHADH; Delta3-Delta2-enoyl-CoA isomerase: ECI1 (119862721); Delta3-Delta2-enoyl-CoA isomerase: ECI2 (119851535).
  Primary alcohol <=> Aldehyde. Primary alcohol + NAD+ <=> Aldehyde + NADH + H+ (R00623, EC 1.1.1.1). Catalysed by S-(hydroxymethyl)glutathione dehydrogenase / alcohol dehydrogenase: 119854241; alcohol dehydrogenase 1/7: 119854548, 119855224; alcohol dehydrogenase 4: 119854546.
  Aldehyde <=> Fatty acid. Aldehyde + NAD+ + H2O <=> Fatty acid + NADH + H+ (R00631, EC 1.2.1.3). Catalysed by aldehyde dehydrogenase (NAD+): ALDH2 (119843761), ALDH3A2 (119844509), ALDH16A1 (119847241); aldehyde dehydrogenase family 9 member A1: ALDH9A1 (119859999); aldehyde dehydrogenase family 7 member A1: ALDH7A1 (119855754).
  Fatty acid => omega-Hydroxy fatty acid. Fatty acid + Oxygen + [Reduced NADPH---hemoprotein reductase] <=> omega-Hydroxy fatty acid + [Oxidized NADPH---hemoprotein reductase] + H2O (R01348, EC 1.14.14.80). Catalysed by long-chain fatty acid omega-monooxygenase: 119854634.

## Modules complete in this genome
  beta-Oxidation, acyl-CoA synthesis (M00086)
  beta-Oxidation (M00087)
